Organism: Methylocystis parvus. Proteins placed by automatic annotation (unreviewed entries).

Sub-pathway: lipid IV(A) from (3R)-3-hydroxytetradecanoyl-[acyl-carrier-protein] and UDP-N-acetyl-alpha-D-glucosamine
Step 2 of 6: UDP-3-O-acyl-N-acetylglucosamine deacetylase (EC 3.5.1.108). Genes: lpxC (F7D14_13030, A0A6B8M734)
  a UDP-3-O-[(3R)-3-hydroxyacyl]-N-acetyl-alpha-D-glucosamine + H2O = a UDP-3-O-[(3R)-3-hydroxyacyl]-alpha-D-glucosamine + acetate [RHEA:67816]

Not placed at a step:
Other members. Genes: lpxK (F7D14_12570, A0A6B8MAG4)

Pathway: lipid IV(A) biosynthesis (glycolipid biosynthesis) in Methylocystis parvus.
